TCA cycle in Pimelobacter simplex VKM Ac 2033D
Subsystem of EMBL GEMs Pimelobacter simplex VKM Ac 2033D, a genome-scale metabolic model of Pimelobacter simplex VKM Ac 2033D. It holds 4 reactions and 5 genes.
The model file names no subsystems; reactions are grouped by the subsystem or pathway that their identifiers have in BiGG, VMH, KEGG or MetaCyc, so a group may be only a fragment of its pathway.

1. 2-oxoglutarate synthase (rev), EC 1.2.7.3
   2-Oxoglutarate + Coenzyme A + H+ + Oxidized ferredoxin -> CO2 + Succinyl-CoA + Reduced ferredoxin  (cytosol)

2. Pyruvate carboxylase, EC 6.4.1.1
   ATP + Bicarbonate + Pyruvate -> ADP + H+ + Oxaloacetate + Phosphate  (cytosol)
   Genes: KR76_RS02395 or dut

3. Pyruvate dehydrogenase (dihydrolipoamide dehydrogenase) reversible, EC 1.8.1.4
   Nicotinamide adenine dinucleotide + Dihydrolipoamide -> H+ + Nicotinamide adenine dinucleotide - reduced + Lipoamide  (cytosol)
   Genes: lpdA or (KR76_RS14695 and KR76_RS20285)

4. Oxoglutarate dehydrogenase (lipoamide), EC 1.2.4.2
   2-Oxoglutarate + H+ + Lipoamide <-> CO2 + S Succinyldihydrolipoamide  (cytosol)

Genes: KR76_RS02395, dut, lpdA, KR76_RS14695, KR76_RS20285